L-lysine degradation via saccharopine pathway in Zemynaea arenosa

Class: Amino-acid degradation. Proteins placed by automatic annotation (unreviewed entries).

Sub-pathway: glutaryl-CoA from L-lysine
Step 6 of 6: dihydrolipoyllysine-residue succinyltransferase (EC 2.3.1.61). Genes: odhB (E4L96_16490, A0A4Y9S5A6)
  N(6)-[(R)-dihydrolipoyl]-L-lysyl-[protein] + succinyl-CoA = N(6)-[(R)-S(8)-succinyldihydrolipoyl]-L-lysyl-[protein] + CoA [RHEA:15213]
